DNA damage response > base excision repair (BER) > DNA ligase (LIG1)
Trochodendron aralioides, MapMan bin assignment (PLAZA 5.0)

Identifier: 14.5.5
Parent bin: DNA damage response > base excision repair (BER)

Genes assigned to this bin (2):
- TAR636G2490
- TAR625G1443
